Organism: Arcobacter acticola. Proteins placed by automatic annotation (unreviewed entries).

Member: phosphogluconate dehydratase (EC 4.2.1.12). Genes: edd2 (AACT_1908, A0A6M8EWW1)
  6-phospho-D-gluconate = 2-dehydro-3-deoxy-6-phospho-D-gluconate + H2O [RHEA:17277]

Pathway: Entner-Doudoroff pathway (carbohydrate metabolism) in Arcobacter acticola.
